Reactions with no subsystem in Clostridium nexile DSM 1787
Subsystem of AGORA2 Clostridium nexile DSM 1787, a genome-scale metabolic model of Clostridium nexile DSM 1787, version 2.01. It holds 9 reactions and 19 genes.

1. ATP synthase (four protons for one ATP) (ATPS4), EC 3.6.3.14
   ADP [cytosol] + 4 H+ [extracellular space] + phosphate [cytosol] -> ATP [cytosol] + H2O [cytosol] + 3 H+ [cytosol]
   Genes: (500632.7.peg.1737 and 500632.7.peg.1738 and 500632.7.peg.1739 and 500632.7.peg.1740 and 500632.7.peg.1741 and 500632.7.peg.1743 and 500632.7.peg.1744) or (500632.7.peg.3168 and 500632.7.peg.3169 and 500632.7.peg.3170 and 500632.7.peg.3171 and 500632.7.peg.3172 and 500632.7.peg.3173 and 500632.7.peg.3174 and 500632.7.peg.3175)

2. Extracellular electron shuttle, cysteine to oxygen, F. prausnitzii specific (ESHCYS_FPe)
   4 L-cysteine + O2 -> 2 L-cystine + 2 H2O  (extracellular space)

3. Extracellular electron shuttle, riboflavin to cysteine, F. prausnitzii specific (ESHCYS2_FPe)
   2 L-cysteine + Riboflavin <-> L-cystine + Reduced riboflavin  (extracellular space)

4. Aerobic reductase, extracellular (Riboflavin) (CYFO)
   O2 + 2 Reduced riboflavin -> 2 H2O + 2 Riboflavin  (extracellular space)
   Genes: 500632.7.3492_22.peg or 500632.7.3493_21.peg

5. Extracellular electron shuttle, riboflavin to glutathione, F. prausnitzii specific (ESHGLU2_FPe)
   2 Reduced glutathione + Riboflavin <-> Oxidized glutathione + Reduced riboflavin  (extracellular space)

6. Extracellular electron shuttle, glutathione to oxygen, F. prausnitzii specific (ESHGLU_FPe)
   4 Reduced glutathione + O2 -> 2 Oxidized glutathione + 2 H2O  (extracellular space)

7. nitrite Reductase (NADH) (NTRIR2x), EC 1.7.1.15
   5 H+ + 3 NADH + Nitrite -> 2 H2O + 3 NAD+ + Ammonium  (cytosol)
   Genes: 500632.7.2172_49.peg or 500632.7.2173_52.peg

8. Nitrite reductase (NADP) (NTRIR2y), EC 1.7.1.4
   5 H+ + 3 NADPH + Nitrite -> 2 H2O + 3 NADP+ + Ammonium  (cytosol)
   Genes: 500632.7.2172_49.peg or 500632.7.2173_52.peg

9. biomass524
   0.020024 acyl carrier protein + 0.016391 Peptidoglycan polymer (n subunits) + 0.31096 L-alanine + 0.020024 S-Adenosyl-L-methionine + 0.22477 L-arginine + 0.17239 L-asparagine + 0.17239 L-aspartate + 40.0531 ATP + 0.020024 calcium(2+) + 0.020024 Chloride + 0.020024 CoA + 0.020024 Co2+ + 0.040362 CTP + 0.020024 Cu2+ + 0.066193 L-cysteine + 0.0098522 dATP + 0.0098522 dCTP + 0.0098522 dGTP + DNA replication + 0.0098522 dTTP + 0.020024 FAD + 0.020024 Fe2+ + 0.020024 Fe3+ + 0.30335 L-glutamine + 0.30335 L-glutamate + 0.47573 Glycine + 0.065512 GTP + 35.2379 H2O + 0.095242 L-histidine + 0.3143 L-isoleucine + 0.020024 potassium + 0.40383 L-leucine + 0.37621 L-lysine + 0.13191 L-methionine + 0.020024 magnesium + 0.020024 Mn2+ + 0.020024 NAD+ + 0.020024 NADP+ + 0.20477 L-phenylalanine + 0.18715 L-proline + Protein biosynthesis + 0.020024 Pyridoxal 5-phosphate + 0.020024 Riboflavin + RNA transcription + 0.25191 L-serine + 0.020024 sulfate + 0.016391 minor teichoic acid (acetylgalactosamine glucose phosphate, n=30) + 0.21715 L-threonine + 0.063336 L-tryptophan + 0.12905 L-tyrosine + 0.016391 Undecaprenyl diphosphate + 0.001806 UDP-D-glucuronate + 0.043607 UTP + 0.35763 L-valine + 0.020024 Zinc -> 0.016391 Peptidoglycan polymer (n-1 subunits) + 40 ADP + 0.020024 apoprotein + Produced biomass + 40 H+ + 39.98 phosphate + 0.16341 Diphosphate  (cytosol)

Genes: 500632.7.peg.1737, 500632.7.peg.1738, 500632.7.peg.1739, 500632.7.peg.1740, 500632.7.peg.1741, 500632.7.peg.1743, 500632.7.peg.1744, 500632.7.peg.3168, 500632.7.peg.3169, 500632.7.peg.3170, 500632.7.peg.3171, 500632.7.peg.3172, 500632.7.peg.3173, 500632.7.peg.3174, 500632.7.peg.3175, 500632.7.3492_22.peg, 500632.7.3493_21.peg, 500632.7.2172_49.peg, 500632.7.2173_52.peg